Tricarboxylic acid cycle in Bythopirellula goksoeyrii

Class: Carbohydrate metabolism. Proteins placed by automatic annotation (unreviewed entries).

Sub-pathway: (S)-malate from fumarate
Step 1 of 1: fumarate hydratase (EC 4.2.1.2). Genes: fumC (Pr1d_05090, A0A5B9Q2K4)
  (S)-malate = fumarate + H2O [RHEA:12460]

Sub-pathway: isocitrate from oxaloacetate
Step 1 of 2: citrate synthase (unknown stereospecificity) (EC 2.3.3.16); citrate (Si)-synthase (EC 2.3.3.1). Genes: gltA2 (Pr1d_52220, A0A5B9QGG1)
  oxaloacetate + acetyl-CoA + H2O = citrate + CoA + H(+) [RHEA:16845]
Step 1 of 2: citrate synthase (unknown stereospecificity) (EC 2.3.3.16); citrate (Si)-synthase (EC 2.3.3.1); 2-methylcitrate synthase (EC 2.3.3.5). Genes: gltA (Pr1d_13670, A0A5B9Q944)
  oxaloacetate + acetyl-CoA + H2O = citrate + CoA + H(+) [RHEA:16845]
  propanoyl-CoA + oxaloacetate + H2O = (2S,3S)-2-methylcitrate + CoA + H(+) [RHEA:23780]
Step 2 of 2: aconitate hydratase (EC 4.2.1.3). Genes: acn (Pr1d_01150, A0A5B9Q1M4)
  citrate = D-threo-isocitrate [RHEA:10336]

Sub-pathway: succinate from succinyl-CoA (ligase route)
Step 1 of 1: succinate--CoA ligase (ADP-forming) (EC 6.2.1.5); succinate--CoA ligase (GDP-forming) (EC 6.2.1.4). Genes: sucD (Pr1d_27760, A0A5B9Q908), sucC (Pr1d_27750, A0A5B9QEZ9)
  succinate + ATP + CoA = succinyl-CoA + ADP + phosphate [RHEA:17661]
  GTP + succinate + CoA = succinyl-CoA + GDP + phosphate [RHEA:22120]
